One subsystem of EMBL GEMs Halomonas subterranea CGMCC 1 6495, a genome-scale metabolic model of Halomonas subterranea CGMCC 1 6495: 20 reactions and 24 genes.
The model file names no subsystems; reactions are grouped by the subsystem or pathway that their identifiers have in BiGG, VMH, KEGG or MetaCyc, so a group may be only a fragment of its pathway.

- D-Erythrose 4-phosphate + H2O + Phosphoenolpyruvate => 2-Dehydro-3-deoxy-D-arabino-heptonate 7-phosphate + Phosphate in the cytosol. 3-deoxy-D-arabino-heptulosonate 7-phosphate synthetase (EC 2.5.1.54), encoded by WP_092825182.1 or WP_092827616.1.
- 2-Dehydro-3-deoxy-D-arabino-heptonate 7-phosphate => 3-Dehydroquinate + Phosphate in the cytosol. 3-dehydroquinate synthase (EC 4.2.3.4), encoded by WP_092829659.1.
- 3-Dehydroquinate => 3-Dehydroshikimate + H2O in the cytosol. 3-dehydroquinate dehydratase, irreversible (EC 4.2.1.10), encoded by WP_092824836.1.
- 3-Dehydroshikimate + H+ + NADPH <=> NADP+ + Shikimate in the cytosol. Shikimate dehydrogenase (EC 1.1.1.282), encoded by WP_092827488.1.
- ATP + Shikimate => ADP + H+ + Shikimate 5-phosphate in the cytosol. Shikimate kinase (EC 2.7.1.71), encoded by WP_092829657.1.
- Phosphoenolpyruvate + Shikimate 5-phosphate <=> 5-O-(1-Carboxyvinyl)-3-phosphoshikimate + Phosphate in the cytosol. 3-phosphoshikimate 1-carboxyvinyltransferase (EC 2.5.1.19), encoded by WP_092829439.1.
- 5-O-(1-Carboxyvinyl)-3-phosphoshikimate => Chorismate + Phosphate in the cytosol. Chorismate synthase (EC 4.2.3.5), encoded by WP_092827954.1.
- Chorismate + L-Glutamine => Anthranilate + L-Glutamate + H+ + Pyruvate in the cytosol. Anthranilate synthase (EC 4.1.3.27), encoded by WP_092825146.1 or WP_092825148.1 or WP_092826950.1 or (WP_092825146.1 and WP_092825148.1) or (WP_092825146.1 and WP_092828206.1).
- Anthranilate + 5-Phospho-alpha-D-ribose 1-diphosphate => Diphosphate + N-(5-Phospho-D-ribosyl)anthranilate in the cytosol. Anthranilate phosphoribosyltransferase (EC 2.4.2.18), encoded by WP_066322133.1 or WP_092825146.1 or WP_092825148.1.
- N-(5-Phospho-D-ribosyl)anthranilate => 1-(2-Carboxyphenylamino)-1-deoxy-D-ribulose 5-phosphate in the cytosol. Phosphoribosylanthranilate isomerase (irreversible) (EC 5.3.1.24), encoded by WP_092828807.1.
- 1-(2-Carboxyphenylamino)-1-deoxy-D-ribulose 5-phosphate + H+ => C'-(3-Indolyl)-glycerol 3-phosphate + CO2 + H2O in the cytosol. Indole-3-glycerol-phosphate synthase (EC 4.1.1.48), encoded by WP_092828208.1.
- C'-(3-Indolyl)-glycerol 3-phosphate + L-Serine => Glyceraldehyde 3-phosphate + H2O + L-Tryptophan in the cytosol. Tryptophan synthase (indoleglycerol phosphate) (EC 4.2.1.20), encoded by (WP_066315271.1 and WP_066315273.1) or (WP_092826729.1 and WP_092827038.1).
- C'-(3-Indolyl)-glycerol 3-phosphate => Glyceraldehyde 3-phosphate + Indole in the cytosol. Tryptophan synthase (indoleglycerol phosphate) (EC 4.2.1.20), encoded by WP_092827038.1.
- Indole + L-Serine => H2O + L-Tryptophan in the cytosol. Tryptophan synthase (indole) (EC 4.2.1.20), encoded by WP_066315271.1 or WP_092826729.1.
- 2-Oxoglutarate + L-Phenylalanine <=> L-Glutamate + Phenylpyruvate in the cytosol. Phenylalanine transaminase (EC 2.6.1.9), encoded by WP_092824403.1 or WP_092826886.1 or WP_092828827.1 or WP_092831023.1.
- 2-Oxoglutarate + L-Tyrosine <=> 3-(4-Hydroxyphenyl)pyruvate + L-Glutamate in the cytosol. Tyrosine transaminase (EC 2.6.1.1, 2.6.1.5, 2.6.1.57), encoded by WP_092826886.1 or WP_092828827.1.
- Chorismate => Prephenate in the cytosol. Chorismate mutase (EC 5.4.99.5), encoded by WP_066320446.1.
- NAD+ + Prephenate => 3-(4-Hydroxyphenyl)pyruvate + CO2 + NADH in the cytosol. Prephenate dehydrogenase (EC 1.3.1.12), encoded by WP_092829439.1.
- H+ + Prephenate => CO2 + H2O + Phenylpyruvate in the cytosol. Prephenate dehydratase (EC 4.2.1.91), encoded by WP_066320446.1.
- H+ + Indolepyruvate <=> CO2 + Indole 3 acetaldehyde in the cytosol. Indole 3 pyruvate decarboxylase (EC 4.1.1.74), no gene assigned.

Subsystem: Tyrosine, Tryptophan, and Phenylalanine Metabolism